Organism: Anthoceros agrestis
Source: MapMan bin assignment (PLAZA 5.0)

Mitochondrial dehydrogenase complex (4):
AagrBONN_evm.TU.Sc2ySwM_362.1196, AagrBONN_evm.TU.Sc2ySwM_228.1468, AagrBONN_evm.TU.Sc2ySwM_228.3211, AagrBONN_evm.TU.Sc2ySwM_117.3096

MapMan bin: Cellular respiration > pyruvate oxidation
Identifier: 2.2
Parent bin: Cellular respiration
Child terms with annotated genes: Cellular respiration > pyruvate oxidation > mitochondrial pyruvate dehydrogenase complex (4)
